XMP biosynthesis via de novo pathway in Aneurinibacillus aneurinilyticus ATCC 12856

Class: Purine metabolism. Proteins placed by automatic annotation (unreviewed entries).

Sub-pathway: XMP from IMP
Step 1 of 1: IMP dehydrogenase (EC 1.1.1.205). Genes: guaB (HMPREF0083_05906, U1Y1T1)
  IMP + NAD(+) + H2O = XMP + NADH + H(+) [RHEA:11708]
